# Aminoacyl-tRNA biosynthesis - Pseudocitrobacter corydidari
KEGG pathway psgc00970
Organism: Pseudocitrobacter corydidari (Prokaryotes > Bacteria > Enterobacteria > Pseudocitrobacter)
The steps and any description are KEGG's general ones. This genome's genes are matched to them by orthology.
Class: Genetic Information Processing > Translation

Reactions
- L-Tyrosine => L-Tyrosyl-tRNA(Tyr). ATP + L-Tyrosine + tRNA(Tyr) <=> AMP + Diphosphate + L-Tyrosyl-tRNA(Tyr) (R02918, EC 6.1.1.1). Catalysed by tyrosyl-tRNA synthetase: tyrS (G163CM_10690).
- L-Alanine => L-Alanyl-tRNA. ATP + L-Alanine + tRNA(Ala) <=> AMP + Diphosphate + L-Alanyl-tRNA (R03038, EC 6.1.1.7). Catalysed by alanyl-tRNA synthetase: alaS (G163CM_46480).
- L-Arginine => L-Arginyl-tRNA(Arg). ATP + L-Arginine + tRNA(Arg) <=> AMP + Diphosphate + L-Arginyl-tRNA(Arg) (R03646, EC 6.1.1.19). Catalysed by arginyl-tRNA synthetase: argS (G163CM_07870).
- L-Asparagine => L-Asparaginyl-tRNA(Asn). ATP + L-Asparagine + tRNA(Asn) <=> AMP + Diphosphate + L-Asparaginyl-tRNA(Asn) (R03648, EC 6.1.1.22). Catalysed by asparaginyl-tRNA synthetase: asnS (G163CM_18620).
- L-Cysteine => L-Cysteinyl-tRNA(Cys). ATP + L-Cysteine + tRNA(Cys) <=> AMP + Diphosphate + L-Cysteinyl-tRNA(Cys) (R03650, EC 6.1.1.16). Catalysed by cysteinyl-tRNA synthetase: cysS (G163CM_23190).
- L-Glutamine => Glutaminyl-tRNA. ATP + L-Glutamine + tRNA(Gln) <=> AMP + Diphosphate + Glutaminyl-tRNA (R03652, EC 6.1.1.18). Catalysed by glutaminyl-tRNA synthetase: glnS (G163CM_21640).
- Glycine => Glycyl-tRNA(Gly). ATP + Glycine + tRNA(Gly) <=> AMP + Diphosphate + Glycyl-tRNA(Gly) (R03654, EC 6.1.1.14). Catalysed by glycyl-tRNA synthetase alpha chain: glyQ (G163CM_37720); glycyl-tRNA synthetase beta chain: glyS (G163CM_37730).
- L-Histidine => L-Histidyl-tRNA(His). ATP + L-Histidine + tRNA(His) <=> AMP + Diphosphate + L-Histidyl-tRNA(His) (R03655, EC 6.1.1.21). Catalysed by histidyl-tRNA synthetase: hisS (G163CM_01470).
- L-Isoleucine => L-Isoleucyl-tRNA(Ile). ATP + L-Isoleucine + tRNA(Ile) <=> AMP + Diphosphate + L-Isoleucyl-tRNA(Ile) (R03656, EC 6.1.1.5). Catalysed by isoleucyl-tRNA synthetase: ileS (G163CM_28780).
- L-Leucine => L-Leucyl-tRNA. ATP + L-Leucine + tRNA(Leu) <=> AMP + Diphosphate + L-Leucyl-tRNA (R03657, EC 6.1.1.4). Catalysed by leucyl-tRNA synthetase: leuS (G163CM_21970).
- L-Lysine => L-Lysyl-tRNA. ATP + L-Lysine + tRNA(Lys) <=> AMP + Diphosphate + L-Lysyl-tRNA (R03658, EC 6.1.1.6). Catalysed by lysyl-tRNA synthetase, class II: lysS_1 (G163CM_17070), lysS_2 (G163CM_44440).
- L-Methionine => L-Methionyl-tRNA. ATP + L-Methionine + tRNA(Met) <=> AMP + Diphosphate + L-Methionyl-tRNA (R03659, EC 6.1.1.10). Catalysed by methionyl-tRNA synthetase: metG (G163CM_05060).
- L-Methionyl-tRNA + 10-Formyltetrahydrofolate <=> Tetrahydrofolate + N-Formylmethionyl-tRNA (R03940, EC 2.1.2.9). Catalysed by methionyl-tRNA formyltransferase: fmt (G163CM_40160).
- L-Phenylalanine => L-Phenylalanyl-tRNA(Phe). ATP + L-Phenylalanine + tRNA(Phe) <=> AMP + Diphosphate + L-Phenylalanyl-tRNA(Phe) (R03660, EC 6.1.1.20). Catalysed by phenylalanyl-tRNA synthetase alpha chain: pheS (G163CM_09670); phenylalanyl-tRNA synthetase beta chain: pheT (G163CM_09680).
- L-Proline => L-Prolyl-tRNA(Pro). ATP + L-Proline + tRNA(Pro) <=> AMP + Diphosphate + L-Prolyl-tRNA(Pro) (R03661, EC 6.1.1.15). Catalysed by prolyl-tRNA synthetase: proS (G163CM_27050).
- L-Serine => L-Seryl-tRNA(Ser). ATP + L-Serine + tRNA(Ser) <=> AMP + Diphosphate + L-Seryl-tRNA(Ser) (R03662, EC 6.1.1.11). Catalysed by seryl-tRNA synthetase: serS (G163CM_19010).
- L-Threonine => L-Threonyl-tRNA(Thr). ATP + L-Threonine + tRNA(Thr) <=> AMP + Diphosphate + L-Threonyl-tRNA(Thr) (R03663, EC 6.1.1.3). Catalysed by threonyl-tRNA synthetase: thrS (G163CM_09630).
- L-Tryptophan => L-Tryptophanyl-tRNA(Trp). ATP + L-Tryptophan + tRNA(Trp) <=> AMP + Diphosphate + L-Tryptophanyl-tRNA(Trp) (R03664, EC 6.1.1.2). Catalysed by tryptophanyl-tRNA synthetase: trpS2 (G163CM_30080), trpS (G163CM_39380).
- L-Valine => L-Valyl-tRNA(Val). ATP + L-Valine + tRNA(Val) <=> AMP + Diphosphate + L-Valyl-tRNA(Val) (R03665, EC 6.1.1.9). Catalysed by valyl-tRNA synthetase: valS (G163CM_30270).
- L-Aspartate => L-Aspartyl-tRNA(Asp). tRNA(Asp) + L-Aspartate + ATP <=> L-Aspartyl-tRNA(Asp) + Diphosphate + AMP (R05577, EC 6.1.1.12). Catalysed by aspartyl-tRNA synthetase: aspS (G163CM_07970).
- L-Glutamate => L-Glutamyl-tRNA(Glu). tRNA(Glu) + L-Glutamate + ATP <=> L-Glutamyl-tRNA(Glu) + Diphosphate + AMP (R05578, EC 6.1.1.17). Catalysed by glutamyl-tRNA synthetase: gltX (G163CM_02320).
- L-Serine => L-Seryl-tRNA(Sec). ATP + L-Serine + tRNA(Sec) <=> AMP + Diphosphate + L-Seryl-tRNA(Sec) (R08218, EC 6.1.1.11). Catalysed by seryl-tRNA synthetase: serS.
- L-Seryl-tRNA(Sec) => L-Selenocysteinyl-tRNA(Sec). L-Seryl-tRNA(Sec) + Selenophosphoric acid <=> L-Selenocysteinyl-tRNA(Sec) + Orthophosphate (R08219, EC 2.9.1.1). Catalysed by L-seryl-tRNA(Ser) seleniumtransferase: dgaE (G163CM_30550), selA (G163CM_37380).

Other genes on the map
- G163CM_06570: tRNA-Asn [K14220]
- G163CM_26820: tRNA-Asp [K14221]
- G163CM_34130: tRNA-His [K14226]
- G163CM_43430: tRNA-Phe [K14231]
- G163CM_34450: tRNA-Trp [K14235]
- G163CM_09370: tRNA-Tyr [K14236]
- G163CM_36580: tRNA-Sec [K14238]
